(S)-allantoin degradation in Phascolarctos cinereus

Class: Nitrogen metabolism. Proteins placed by automatic annotation (unreviewed entries).

Sub-pathway: allantoate from (S)-allantoin
Step 1 of 1: allantoinase (EC 3.5.2.5). Genes: LOC110210152 (A0A6P5KGB4)
  (S)-allantoin + H2O = allantoate + H(+) [RHEA:17029]
